# Toluene degradation - Acinetobacter tibetensis
KEGG pathway atz00623
Organism: Acinetobacter tibetensis (Prokaryotes > Bacteria > other Gammaproteobacteria > Acinetobacter)
Derived from the reference map by orthology, which does not show that the pathway is active here.
Class: Metabolism > Xenobiotics biodegradation and metabolism

[Reactions]
* 4-Methylcatechol => 3-Methyl-cis,cis-hexadienedioate. 4-Methylcatechol + Oxygen <=> 3-Methyl-cis,cis-hexadienedioate (R05299, EC 1.13.11.1). Catalysed by catechol 1,2-dioxygenase: catA (M5E07_06730), catA (M5E07_08975).
* 3-Methyl-cis,cis-hexadienedioate => 4-Methylmuconolactone. 4-Methylmuconolactone <=> 3-Methyl-cis,cis-hexadienedioate (R05300, EC 5.5.1.1). Catalysed by muconate cycloisomerase: M5E07_06740, M5E07_08965.
* 3-Methyl-cis,cis-hexadienedioate <=> 3-Methylmuconolactone (R09229, EC 5.5.1.1). Catalysed by muconate cycloisomerase: M5E07_06740, M5E07_08965.

[Compounds on the reference map, across all species]
Succinyl-CoA; 4-Hydroxybenzoate; Benzoate; 3,4-Dihydroxybenzoate; Benzaldehyde; Benzoyl-CoA; Benzyl alcohol; 3-Hydroxybenzoate; 4-Hydroxybenzaldehyde; Toluene; 3-Cresol; 4-Cresol; o-Cresol; 4-Sulfobenzoate; 2,3-Dihydroxytoluene; 3-Hydroxybenzaldehyde; 3-Hydroxybenzyl alcohol; 3-Methyl-cis,cis-hexadienedioate; 3-Methylmuconolactone; 4-Methylmuconolactone; Toluene-cis-dihydrodiol; Toluene-4-sulfonate; 4-Sulfobenzyl alcohol; 4-Sulfobenzaldehyde; 4-Methylcatechol; Benzylsuccinate; Benzylsuccinyl-CoA; E-Phenylitaconyl-CoA; (2S)-[(R)-Hydroxy(phenyl)methyl]succinyl-CoA; (S)-2-Benzoylsuccinyl-CoA; 2,4-Dimethylphenol; 2,4-Dichlorotoluene; 4,6-Dichloro-3-methyl-cis-1,2-dihydroxycyclohexa-3,5-diene; 4,6-Dichloro-3-methylcatechol; 3,5-Dichloro-2-methylmuconate; 2-Chloro-5-methyl-cis-dienelactone; 2-Chloro-5-methylmaleylacetate; 5-Methylmaleylacetate; 2-Methyl-3-oxoadipate; 3,5-Dichloro-2-methylmuconolactone; 3-Chloro-2-methyldienelactone; 3-Chloro-2-methylmaleylacetate; 4-Methyl-3-oxoadipate-enol-lactone; 4-Methyl-3-oxoadipate; 4-Hydroxy-3-methylbenzaldehyde; 4-Hydroxy-3-methylbenzoate; 4-Hydroxyisophthalate

[Related pathways]
* Benzoate degradation; Xylene degradation
